# Longevity regulating pathway - multiple species - Nannospalax galili (Upper Galilee mountains blind mole rat)
KEGG pathway ngi04213
Organism: Nannospalax galili (Upper Galilee mountains blind mole rat) (Eukaryotes > Animals > Mammals > Rodents)
Projected from a reference pathway through KEGG orthologs, so not all of it need apply to this organism.
Class: Organismal Systems > Aging

Interactions and regulation (reference wiring, genes placed by orthology)
* Key: -> activation, -| inhibition, => induced expression, =| repressed expression, --- binding, -+- dissociation, ..> indirect effect, -/- lost interaction, ... state change.
* Ins -> Insr
* Insr -> Irs1 group (Irs1, Irs2, Irs4, 103733517 [IRS3])
* Irs1 group -> Pik3cd group (Pik3cd, Pik3ca, Pik3cb, Pik3r2, Pik3r3, Pik3r1)
* Pik3cd group -> Phosphatidylinositol-3,4,5-trisphosphate
* Phosphatidylinositol-3,4,5-trisphosphate -> Akt3/Akt2/Akt1
* Akt3/Akt2/Akt1 -> Adcy1 group (Adcy1, Adcy2, Adcy3, Adcy4, Adcy5, Adcy6, Adcy7, Adcy8, Adcy9)
* Akt3/Akt2/Akt1 -| Foxo1/Foxo3 (phosphorylation)
* Akt3/Akt2/Akt1 -> Mtor/Rptor/Akt1s1 (phosphorylation)
* Akt3/Akt2/Akt1 -> Prkaa2 group (Prkaa2, Prkaa1, Prkab1, Prkab2, Prkag3, Prkag2, Prkag1) (indirect effect)
* Adcy1 group -> 3',5'-Cyclic AMP
* 3',5'-Cyclic AMP -> Prkacb/Prkaca
* Prkacb/Prkaca -| Foxo1/Foxo3 (phosphorylation)
* Foxo1/Foxo3 => Sod2; Cat; Atg5
* Prkaa2 group -| Mtor/Rptor/Akt1s1
* Mtor/Rptor/Akt1s1 -> Rps6kb2/Rps6kb1 (phosphorylation)
* Igf1 -> Igf1r
* Igf1r -> Hras/Kras/Nras
* Hras/Kras/Nras -> Pik3cd group
* Ins/Igf1 -> Igf1r
* Igf1r -> Irs1; Pik3cd group
* Irs1 -> Pik3cd group
* Akt3/Akt2/Akt1 -| Foxo3 (phosphorylation)
* Akt3/Akt2/Akt1 -> Mtor/Rptor (phosphorylation)
* Foxo3 => Sod2/Sod1; Hspa1l group (Hspa1l, Hspa8, Hspa6, Cryab, 103745996 [HSPA1_6_8])
* Mtor/Rptor -> Rps6kb2/Rps6kb1 (phosphorylation)
* Mtor/Rptor -| Eif4ebp2
* Eif4ebp2 => Sod2/Sod1; Hspa1l group
* Sirt1 -> Foxo1/Foxo3
* Prkaa2 group -| Mtor/Rptor
* Hdac2/Hdac1 -| Sirt1 (indirect effect)
* Insr -> Irs1; Pik3cd/Pik3ca/Pik3cb
* Irs1 -> Pik3cd/Pik3ca/Pik3cb
* Pik3cd/Pik3ca/Pik3cb -> Phosphatidylinositol-3,4,5-trisphosphate
* Rps6kb2/Rps6kb1 -| Foxa2
* Foxa2 => Sod2; Cat
* Foxo3 => Sod2; Cat
* Sirt1 -> Foxo3

Genes
* Pik3cd (103733121): phosphatidylinositol-4,5-bisphosphate 3-kinase catalytic subunit delta [K00922; EC 2.7.1.153]
* Pik3ca (103738596): phosphatidylinositol-4,5-bisphosphate 3-kinase catalytic subunit alpha [K00922; EC 2.7.1.153]
* Pik3cb (103742946): phosphatidylinositol-4,5-bisphosphate 3-kinase catalytic subunit beta [K00922; EC 2.7.1.153]
* Pik3r2 (103726879): phosphoinositide-3-kinase regulatory subunit 2 [K02649]
* Pik3r3 (103730305): phosphoinositide-3-kinase regulatory subunit 3 [K02649]
* Pik3r1 (103738715): phosphoinositide-3-kinase regulatory subunit 1 [K02649]
* Hras (103751075): HRas proto-oncogene, GTPase [K02833]
* Hspa1l (103724426): heat shock protein family A (Hsp70) member 1 like [K03283]
* Hspa8 (103727922): heat shock protein family A (Hsp70) member 8 [K03283]
* 103745996: heat shock 70 kDa protein 1B-like [K03283]
* Hspa6 (103746770): heat shock protein family A (Hsp70) member 6 [K03283]
* Clpb (103750803): ClpB homolog, mitochondrial AAA ATPase chaperonin [K03695]
* Cat (103749495): catalase [K03781; EC 1.11.1.6]
* Prkacb (103728095): protein kinase cAMP-activated catalytic subunit beta [K04345; EC 2.7.11.11]
* Prkaca (103751850): protein kinase cAMP-activated catalytic subunit alpha [K04345; EC 2.7.11.11]
* Akt3 (103746884): AKT serine/threonine kinase 3 [K04456; EC 2.7.11.1]
* Akt2 (103750757): AKT serine/threonine kinase 2 [K04456; EC 2.7.11.1]
* Akt1 (103752536): AKT serine/threonine kinase 1 [K04456; EC 2.7.11.1]
* Ins (103738986): insulin [K04526]
* Insr (103743312): insulin receptor [K04527; EC 2.7.10.1]
* Sod2 (103734793): superoxide dismutase 2 [K04564; EC 1.15.1.1]
* Sod1 (103736472): superoxide dismutase 1 [K04565; EC 1.15.1.1]
* Rps6kb2 (103725586): ribosomal protein S6 kinase B2 [K04688; EC 2.7.11.1]
* Rps6kb1 (103741760): ribosomal protein S6 kinase B1 [K04688; EC 2.7.11.1]
* Igf1r (103749467): insulin like growth factor 1 receptor [K05087; EC 2.7.10.1]
* Igf1 (103733723): insulin like growth factor 1 [K05459]
* Hdac2 (103733778): histone deacetylase 2 [K06067; EC 3.5.1.98]
* Hdac1 (103745919): histone deacetylase 1 [K06067; EC 3.5.1.98]
* Irs2 (103751690): insulin receptor substrate 2 [K07187]
* Prkaa2 (103734094): protein kinase AMP-activated catalytic subunit alpha 2 [K07198; EC 2.7.11.31]
* Prkaa1 (103741338): protein kinase AMP-activated catalytic subunit alpha 1 [K07198; EC 2.7.11.31]
* Prkab1 (103726789): protein kinase AMP-activated non-catalytic subunit beta 1 [K07199]
* Prkab2 (103731998): protein kinase AMP-activated non-catalytic subunit beta 2 [K07199]
* Prkag3 (103727728): protein kinase AMP-activated non-catalytic subunit gamma 3 [K07200]
* Prkag2 (103745323): protein kinase AMP-activated non-catalytic subunit gamma 2 [K07200]
* Prkag1 (103750569): protein kinase AMP-activated non-catalytic subunit gamma 1 [K07200]
* Foxo1 (103747066): forkhead box O1 [K07201]
* Mtor (103732897): mechanistic target of rapamycin [K07203; EC 2.7.11.1]
* Rptor (103730533): regulatory associated protein of MTOR complex 1 [K07204]
* Kras (103736717): KRAS proto-oncogene, GTPase [K07827]
* Nras (103734938): neuroblastoma RAS viral oncogene homolog [K07828]
* Foxa2 (103741882): forkhead box A2 [K08035]
* Adcy1 (103741433): adenylate cyclase 1 [K08041; EC 4.6.1.1]
* Adcy2 (103735350): adenylate cyclase 2 [K08042; EC 4.6.1.1]
* Adcy3 (103746460): adenylate cyclase 3 [K08043; EC 4.6.1.1]
* Adcy4 (103739411): adenylate cyclase 4 [K08044; EC 4.6.1.1]
* Adcy5 (103741989): adenylate cyclase 5 [K08045; EC 4.6.1.1]
* Adcy6 (103750558): adenylate cyclase 6 [K08046; EC 4.6.1.1]
* Adcy7 (103730120): adenylate cyclase 7 [K08047; EC 4.6.1.1]
* Adcy8 (103743923): adenylate cyclase 8 [K08048; EC 4.6.1.1]
* Adcy9 (103744458): adenylate cyclase 9 [K08049; EC 4.6.1.1]
* Atg5 (103747759): autophagy related 5 [K08339]
* Foxo3 (103749566): forkhead box O3 [K09408]
* Cryab (103733886): crystallin alpha B [K09542]
* Sirt1 (103733767): sirtuin 1 [K11411; EC 2.3.1.286]
* Irs1 (103727788): insulin receptor substrate 1 [K16172]
* Akt1s1 (103743684): AKT1 substrate 1 [K16184]
* 103733517: insulin receptor substrate 3 [K17445]
* Irs4 (103750027): insulin receptor substrate 4 [K17446]
* Eif4ebp2 (103729718): eukaryotic translation initiation factor 4E binding protein 2 [K18644]
